Pathway: Base excision repair - Campylobacter upsaliensis
KEGG pathway cux03410
Organism: Campylobacter upsaliensis (Prokaryotes > Bacteria > Campylobacterota > Campylobacter)
Genes are placed on KEGG's reference pathway by orthology. The organism may not use every step.
Class: Genetic Information Processing > Replication and repair

[Genes]
nth (CUP3940_0265): endonuclease III [K10773; EC 3.2.2.-, 4.2.99.18]
ung (CUP3940_0069): uracil-DNA glycosylase, family 1 [K03648; EC 3.2.2.27]
mutY (CUP3940_0074): A/G-specific adenine glycosylase [K03575; EC 3.2.2.31]
CUP3940_0876: uracil-DNA glycosylase, family 4 [K21929; EC 3.2.2.27]
xth (CUP3940_0159): exodeoxyribonuclease III (exonuclease III) [K01142; EC 3.1.11.2]
recJ (CUP3940_0246): single-stranded DNA-specific exonuclease [K07462; EC 3.1.-.-]
ligA (CUP3940_0584): DNA ligase, NAD-dependent [K01972; EC 6.5.1.2]
